# Protein homeostasis > ubiquitin-proteasome system > ubiquitin-fold protein conjugation > ubiquitin conjugation (ubiquitylation) > ubiquitin-ligase E3 activities > RBR-type E3 ligase activities > E3 ubiquitin ligase (ARA54)

Organism: Acer truncatum
Source: MapMan bin assignment (PLAZA 5.0)

Genes assigned to this bin (1):
- Atru.chr6.1624

Identifier: 19.2.2.1.4.4.2
Parent bin: Protein homeostasis > ubiquitin-proteasome system > ubiquitin-fold protein conjugation > ubiquitin conjugation (ubiquitylation) > ubiquitin-ligase E3 activities > RBR-type E3 ligase activities
